One subsystem of EMBL GEMs Tanticharoenia sakaeratensis NBRC 103193, a genome-scale metabolic model of Tanticharoenia sakaeratensis NBRC 103193: 3 reactions and 3 genes.
The model file names no subsystems; reactions are grouped by the subsystem or pathway that their identifiers have in BiGG, VMH, KEGG or MetaCyc, so a group may be only a fragment of its pathway.

1. Acyl-CoA dehydrogenase (butanoyl-CoA), EC 1.3.99.2
   Crotonoyl-CoA + H+ + NADH => Butanoyl-CoA + NAD+  (cytosol)
   Genes: WP_048849316.1

2. Acyl-CoA dehydrogenase (hexanoyl-CoA), EC 1.3.1.44
   H+ + Trans-Hex-2-enoyl-CoA + NADH => Hexanoyl-CoA (n-C6:0CoA) + NAD+  (cytosol)
   Genes: WP_048849316.1

3. Fatty acid  CoA ligase  tetradecanoate
   ATP + CoA + Tetradecanoate (n-C14:0) => AMP + Diphosphate + Tetradecanoyl-CoA (n-C14:0CoA)  (cytosol)
   Genes: WP_084712098.1 or WP_084712143.1

Genes: WP_048849316.1, WP_084712098.1, WP_084712143.1

Subsystem: Fatty Acid Degradation